Fatty acid biosynthesis - Candidatus Viadribacter manganicus
KEGG pathway cbot00061
Organism: Candidatus Viadribacter manganicus (Prokaryotes > Bacteria > Alphaproteobacteria > Viadribacter)
Derived from the reference map by orthology, which does not show that the pathway is active here.
Class: Metabolism > Lipid metabolism

## Fatty acid biosynthesis, elongation (module M00083, complete in this genome)
1) Acetyl-[acyl-carrier protein] + Malonyl-[acyl-carrier protein] => Acetoacetyl-[acp]. Acetyl-[acyl-carrier protein] + Malonyl-[acyl-carrier protein] <=> Acetoacetyl-[acp] + CO2 + Acyl-carrier protein (R04355, EC 2.3.1.179, 2.3.1.41). Catalysed by 3-oxoacyl-[acyl-carrier-protein] synthase I: ATE48_10890; 3-oxoacyl-[acyl-carrier-protein] synthase II: ATE48_02000.
2) Acetoacetyl-[acp] <=> (3R)-3-Hydroxybutanoyl-[acyl-carrier protein]. (3R)-3-Hydroxybutanoyl-[acyl-carrier protein] + NADP+ <=> Acetoacetyl-[acp] + NADPH + H+ (R04533, EC 1.1.1.100). Catalysed by 3-oxoacyl-[acyl-carrier protein] reductase: ATE48_02010.
3) (3R)-3-Hydroxybutanoyl-[acyl-carrier protein] <=> But-2-enoyl-[acyl-carrier protein]. (3R)-3-Hydroxybutanoyl-[acyl-carrier protein] <=> But-2-enoyl-[acyl-carrier protein] + H2O (R04428, EC 4.2.1.59). Catalysed by 3-hydroxyacyl-[acyl-carrier protein] dehydratase / trans-2-decenoyl-[acyl-carrier protein] isomerase: ATE48_10895; 3-hydroxyacyl-[acyl-carrier-protein] dehydratase: ATE48_00720.
4) But-2-enoyl-[acyl-carrier protein] <=> Butyryl-[acp]. Butyryl-[acp] + NAD+ <=> But-2-enoyl-[acyl-carrier protein] + NADH + H+ (R04429, EC 1.3.1.9). Catalysed by enoyl-[acyl-carrier protein] reductase I: ATE48_10880. Alternatively: Butyryl-[acp] + NADP+ <=> But-2-enoyl-[acyl-carrier protein] + NADPH + H+ (R04430, EC 1.3.1.10). Catalysed by enoyl-[acyl-carrier protein] reductase I: ATE48_10880.
5) Butyryl-[acp] + Malonyl-[acyl-carrier protein] => 3-Oxohexanoyl-[acp]. Butyryl-[acp] + Malonyl-[acyl-carrier protein] <=> 3-Oxohexanoyl-[acp] + CO2 + Acyl-carrier protein (R04952, EC 2.3.1.179, 2.3.1.41). Catalysed by 3-oxoacyl-[acyl-carrier-protein] synthase I: ATE48_10890; 3-oxoacyl-[acyl-carrier-protein] synthase II: ATE48_02000.
6) 3-Oxohexanoyl-[acp] <=> (3R)-3-Hydroxyhexanoyl-[acyl-carrier protein]. (3R)-3-Hydroxyhexanoyl-[acyl-carrier protein] + NADP+ <=> 3-Oxohexanoyl-[acp] + NADPH + H+ (R04953, EC 1.1.1.100). Catalysed by 3-oxoacyl-[acyl-carrier protein] reductase: ATE48_02010.
7) (3R)-3-Hydroxyhexanoyl-[acyl-carrier protein] <=> trans-Hex-2-enoyl-[acp]. (3R)-3-Hydroxyhexanoyl-[acyl-carrier protein] <=> trans-Hex-2-enoyl-[acp] + H2O (R04954, EC 4.2.1.59). Catalysed by 3-hydroxyacyl-[acyl-carrier protein] dehydratase / trans-2-decenoyl-[acyl-carrier protein] isomerase: ATE48_10895; 3-hydroxyacyl-[acyl-carrier-protein] dehydratase: ATE48_00720.
8) trans-Hex-2-enoyl-[acp] <=> Hexanoyl-[acp]. Hexanoyl-[acp] + NAD+ <=> trans-Hex-2-enoyl-[acp] + NADH + H+ (R04955, EC 1.3.1.9). Catalysed by enoyl-[acyl-carrier protein] reductase I: ATE48_10880. Alternatively: Hexanoyl-[acp] + NADP+ <=> trans-Hex-2-enoyl-[acp] + NADPH + H+ (R04956, EC 1.3.1.10). Catalysed by enoyl-[acyl-carrier protein] reductase I: ATE48_10880.
9) Hexanoyl-[acp] + Malonyl-[acyl-carrier protein] => 3-Oxooctanoyl-[acp]. Hexanoyl-[acp] + Malonyl-[acyl-carrier protein] <=> 3-Oxooctanoyl-[acp] + CO2 + Acyl-carrier protein (R04957, EC 2.3.1.179, 2.3.1.41). Catalysed by 3-oxoacyl-[acyl-carrier-protein] synthase I: ATE48_10890; 3-oxoacyl-[acyl-carrier-protein] synthase II: ATE48_02000.
10) 3-Oxooctanoyl-[acp] <=> (3R)-3-Hydroxyoctanoyl-[acyl-carrier protein]. (3R)-3-Hydroxyoctanoyl-[acyl-carrier protein] + NADP+ <=> 3-Oxooctanoyl-[acp] + NADPH + H+ (R04536, EC 1.1.1.100). Catalysed by 3-oxoacyl-[acyl-carrier protein] reductase: ATE48_02010.
11) (3R)-3-Hydroxyoctanoyl-[acyl-carrier protein] <=> trans-Oct-2-enoyl-[acp]. (3R)-3-Hydroxyoctanoyl-[acyl-carrier protein] <=> trans-Oct-2-enoyl-[acp] + H2O (R04537, EC 4.2.1.59). Catalysed by 3-hydroxyacyl-[acyl-carrier protein] dehydratase / trans-2-decenoyl-[acyl-carrier protein] isomerase: ATE48_10895; 3-hydroxyacyl-[acyl-carrier-protein] dehydratase: ATE48_00720.
12) trans-Oct-2-enoyl-[acp] <=> Octanoyl-[acp]. Octanoyl-[acp] + NAD+ <=> trans-Oct-2-enoyl-[acp] + NADH + H+ (R04958, EC 1.3.1.9). Catalysed by enoyl-[acyl-carrier protein] reductase I: ATE48_10880. Alternatively: Octanoyl-[acp] + NADP+ <=> trans-Oct-2-enoyl-[acp] + NADPH + H+ (R04959, EC 1.3.1.10). Catalysed by enoyl-[acyl-carrier protein] reductase I: ATE48_10880.
13) Octanoyl-[acp] + Malonyl-[acyl-carrier protein] => 3-Oxodecanoyl-[acp]. Octanoyl-[acp] + Malonyl-[acyl-carrier protein] <=> 3-Oxodecanoyl-[acp] + CO2 + Acyl-carrier protein (R04960, EC 2.3.1.179, 2.3.1.41). Catalysed by 3-oxoacyl-[acyl-carrier-protein] synthase I: ATE48_10890; 3-oxoacyl-[acyl-carrier-protein] synthase II: ATE48_02000.
14) 3-Oxodecanoyl-[acp] <=> (3R)-3-Hydroxydecanoyl-[acyl-carrier protein]. (3R)-3-Hydroxydecanoyl-[acyl-carrier protein] + NADP+ <=> 3-Oxodecanoyl-[acp] + NADPH (R04534, EC 1.1.1.100). Catalysed by 3-oxoacyl-[acyl-carrier protein] reductase: ATE48_02010.
15) (3R)-3-Hydroxydecanoyl-[acyl-carrier protein] <=> trans-Dec-2-enoyl-[acp]. (3R)-3-Hydroxydecanoyl-[acyl-carrier protein] <=> trans-Dec-2-enoyl-[acp] + H2O (R04535, EC 4.2.1.59). Catalysed by 3-hydroxyacyl-[acyl-carrier protein] dehydratase / trans-2-decenoyl-[acyl-carrier protein] isomerase: ATE48_10895; 3-hydroxyacyl-[acyl-carrier-protein] dehydratase: ATE48_00720.
16) trans-Dec-2-enoyl-[acp] <=> Decanoyl-[acp]. Decanoyl-[acp] + NAD+ <=> trans-Dec-2-enoyl-[acp] + NADH + H+ (R04961, EC 1.3.1.9). Catalysed by enoyl-[acyl-carrier protein] reductase I: ATE48_10880. Alternatively: Decanoyl-[acp] + NADP+ <=> trans-Dec-2-enoyl-[acp] + NADPH + H+ (R04962, EC 1.3.1.10). Catalysed by enoyl-[acyl-carrier protein] reductase I: ATE48_10880.
17) Decanoyl-[acp] + Malonyl-[acyl-carrier protein] => 3-Oxododecanoyl-[acp]. Decanoyl-[acp] + Malonyl-[acyl-carrier protein] <=> 3-Oxododecanoyl-[acp] + CO2 + Acyl-carrier protein (R04963, EC 2.3.1.179, 2.3.1.41). Catalysed by 3-oxoacyl-[acyl-carrier-protein] synthase I: ATE48_10890; 3-oxoacyl-[acyl-carrier-protein] synthase II: ATE48_02000.
18) 3-Oxododecanoyl-[acp] <=> (3R)-3-Hydroxydodecanoyl-[acyl-carrier protein]. (3R)-3-Hydroxydodecanoyl-[acyl-carrier protein] + NADP+ <=> 3-Oxododecanoyl-[acp] + NADPH + H+ (R04964, EC 1.1.1.100). Catalysed by 3-oxoacyl-[acyl-carrier protein] reductase: ATE48_02010.
19) (3R)-3-Hydroxydodecanoyl-[acyl-carrier protein] <=> trans-Dodec-2-enoyl-[acp]. (3R)-3-Hydroxydodecanoyl-[acyl-carrier protein] <=> trans-Dodec-2-enoyl-[acp] + H2O (R04965, EC 4.2.1.59). Catalysed by 3-hydroxyacyl-[acyl-carrier protein] dehydratase / trans-2-decenoyl-[acyl-carrier protein] isomerase: ATE48_10895; 3-hydroxyacyl-[acyl-carrier-protein] dehydratase: ATE48_00720.
20) trans-Dodec-2-enoyl-[acp] <=> Dodecanoyl-[acyl-carrier protein]. Dodecanoyl-[acyl-carrier protein] + NAD+ <=> trans-Dodec-2-enoyl-[acp] + NADH + H+ (R04724, EC 1.3.1.9). Catalysed by enoyl-[acyl-carrier protein] reductase I: ATE48_10880. Alternatively: Dodecanoyl-[acyl-carrier protein] + NADP+ <=> trans-Dodec-2-enoyl-[acp] + NADPH + H+ (R04725, EC 1.3.1.10). Catalysed by enoyl-[acyl-carrier protein] reductase I: ATE48_10880.
21) Dodecanoyl-[acyl-carrier protein] + Malonyl-[acyl-carrier protein] => 3-Oxotetradecanoyl-[acp]. Dodecanoyl-[acyl-carrier protein] + Malonyl-[acyl-carrier protein] <=> 3-Oxotetradecanoyl-[acp] + CO2 + Acyl-carrier protein (R04726, EC 2.3.1.179, 2.3.1.41). Catalysed by 3-oxoacyl-[acyl-carrier-protein] synthase I: ATE48_10890; 3-oxoacyl-[acyl-carrier-protein] synthase II: ATE48_02000.
22) 3-Oxotetradecanoyl-[acp] <=> (3R)-3-Hydroxytetradecanoyl-[acyl-carrier protein]. (3R)-3-Hydroxytetradecanoyl-[acyl-carrier protein] + NADP+ <=> 3-Oxotetradecanoyl-[acp] + NADPH + H+ (R04566, EC 1.1.1.100). Catalysed by 3-oxoacyl-[acyl-carrier protein] reductase: ATE48_02010.
23) (3R)-3-Hydroxytetradecanoyl-[acyl-carrier protein] <=> trans-Tetradec-2-enoyl-[acp]. (3R)-3-Hydroxytetradecanoyl-[acyl-carrier protein] <=> trans-Tetradec-2-enoyl-[acp] + H2O (R04568, EC 4.2.1.59). Catalysed by 3-hydroxyacyl-[acyl-carrier protein] dehydratase / trans-2-decenoyl-[acyl-carrier protein] isomerase: ATE48_10895; 3-hydroxyacyl-[acyl-carrier-protein] dehydratase: ATE48_00720.
24) trans-Tetradec-2-enoyl-[acp] <=> Tetradecanoyl-[acp]. Tetradecanoyl-[acp] + NAD+ <=> trans-Tetradec-2-enoyl-[acp] + NADH + H+ (R04966, EC 1.3.1.9). Catalysed by enoyl-[acyl-carrier protein] reductase I: ATE48_10880. Alternatively: Tetradecanoyl-[acp] + NADP+ <=> trans-Tetradec-2-enoyl-[acp] + NADPH + H+ (R04967, EC 1.3.1.10). Catalysed by enoyl-[acyl-carrier protein] reductase I: ATE48_10880.
25) Tetradecanoyl-[acp] + Malonyl-[acyl-carrier protein] => 3-Oxohexadecanoyl-[acp]. Tetradecanoyl-[acp] + Malonyl-[acyl-carrier protein] <=> 3-Oxohexadecanoyl-[acp] + CO2 + Acyl-carrier protein (R04968, EC 2.3.1.179, 2.3.1.41). Catalysed by 3-oxoacyl-[acyl-carrier-protein] synthase I: ATE48_10890; 3-oxoacyl-[acyl-carrier-protein] synthase II: ATE48_02000.
26) 3-Oxohexadecanoyl-[acp] <=> (3R)-3-Hydroxypalmitoyl-[acyl-carrier protein]. (3R)-3-Hydroxypalmitoyl-[acyl-carrier protein] + NADP+ <=> 3-Oxohexadecanoyl-[acp] + NADPH + H+ (R04543, EC 1.1.1.100). Catalysed by 3-oxoacyl-[acyl-carrier protein] reductase: ATE48_02010.
27) (3R)-3-Hydroxypalmitoyl-[acyl-carrier protein] <=> trans-Hexadec-2-enoyl-[acp]. (3R)-3-Hydroxypalmitoyl-[acyl-carrier protein] <=> trans-Hexadec-2-enoyl-[acp] + H2O (R04544, EC 4.2.1.59). Catalysed by 3-hydroxyacyl-[acyl-carrier protein] dehydratase / trans-2-decenoyl-[acyl-carrier protein] isomerase: ATE48_10895; 3-hydroxyacyl-[acyl-carrier-protein] dehydratase: ATE48_00720.
28) trans-Hexadec-2-enoyl-[acp] <=> Hexadecanoyl-[acp]. Hexadecanoyl-[acp] + NAD+ <=> trans-Hexadec-2-enoyl-[acp] + NADH + H+ (R04969, EC 1.3.1.9). Catalysed by enoyl-[acyl-carrier protein] reductase I: ATE48_10880. Alternatively: Hexadecanoyl-[acp] + NADP+ <=> trans-Hexadec-2-enoyl-[acp] + NADPH + H+ (R04970, EC 1.3.1.10). Catalysed by enoyl-[acyl-carrier protein] reductase I: ATE48_10880.

## Fatty acid biosynthesis, initiation (module M00082, complete in this genome)
1) Acetyl-CoA <=> Malonyl-CoA. ATP + Acetyl-CoA + HCO3- <=> ADP + Orthophosphate + Malonyl-CoA (R00742, EC 6.4.1.2). Catalysed by acetyl-CoA carboxylase, biotin carboxylase subunit: ATE48_18325; acetyl-CoA carboxylase carboxyl transferase subunit alpha: ATE48_06120; acetyl-CoA carboxylase carboxyl transferase subunit beta: ATE48_12385; acetyl-CoA carboxylase biotin carboxyl carrier protein: ATE48_18330.
2) Malonyl-CoA => Malonyl-[acyl-carrier protein]. Malonyl-CoA + Acyl-carrier protein <=> CoA + Malonyl-[acyl-carrier protein] (R01626, EC 2.3.1.39). Catalysed by [acyl-carrier-protein] S-malonyltransferase: ATE48_02020.
3) From the substrate of step 1: Acetyl-CoA => Acetyl-[acyl-carrier protein]. Reaction R01624. No gene is listed for this step.
4) Acetyl-[acyl-carrier protein] + Malonyl-[acyl-carrier protein] => Acetoacetyl-[acp]. Reaction R04355 (ATE48_10890, ATE48_02000), as in step 1 of module M00083.
* Alternative to steps 3-4: Acetyl-CoA + Malonyl-[acyl-carrier protein] => Acetoacetyl-[acp]. Acetyl-CoA + Malonyl-[acyl-carrier protein] <=> Acetoacetyl-[acp] + CoA + CO2 (R10707, EC 2.3.1.180). Catalysed by 3-oxoacyl-[acyl-carrier-protein] synthase III: ATE48_14055, ATE48_01090, ATE48_12040.

## Further reactions
* Hexadecanoic acid => Palmitoyl-CoA. ATP + Hexadecanoic acid + CoA <=> AMP + Palmitoyl-CoA + Diphosphate (R01280, EC 6.2.1.3). Catalysed by long-chain-fatty-acid---CoA ligase: ATE48_12655.
* Acyl-[acyl-carrier protein] + Malonyl-[acyl-carrier protein] => 3-Oxoacyl-[acyl-carrier protein]. Acyl-[acyl-carrier protein] + Malonyl-[acyl-carrier protein] <=> 3-Oxoacyl-[acyl-carrier protein] + CO2 + Acyl-carrier protein (R02768, EC 2.3.1.179, 2.3.1.41). Catalysed by 3-oxoacyl-[acyl-carrier-protein] synthase I: ATE48_10890; 3-oxoacyl-[acyl-carrier-protein] synthase II: ATE48_02000.
* 3-Oxoacyl-[acyl-carrier protein] <=> (3R)-3-Hydroxyacyl-[acyl-carrier protein]. (3R)-3-Hydroxyacyl-[acyl-carrier protein] + NADP+ <=> 3-Oxoacyl-[acyl-carrier protein] + NADPH + H+ (R02767, EC 1.1.1.100). Catalysed by 3-oxoacyl-[acyl-carrier protein] reductase: ATE48_02010.
* (3R)-3-Hydroxyacyl-[acyl-carrier protein] <=> trans-2,3-Dehydroacyl-[acyl-carrier protein]. (3R)-3-Hydroxyacyl-[acyl-carrier protein] <=> trans-2,3-Dehydroacyl-[acyl-carrier protein] + H2O (R10208, EC 4.2.1.59). Catalysed by 3-hydroxyacyl-[acyl-carrier protein] dehydratase / trans-2-decenoyl-[acyl-carrier protein] isomerase: ATE48_10895; 3-hydroxyacyl-[acyl-carrier-protein] dehydratase: ATE48_00720.
* trans-2,3-Dehydroacyl-[acyl-carrier protein] <=> Acyl-[acyl-carrier protein]. Acyl-[acyl-carrier protein] + NAD+ <=> trans-2,3-Dehydroacyl-[acyl-carrier protein] + NADH + H+ (R01403, EC 1.3.1.9). Catalysed by enoyl-[acyl-carrier protein] reductase I: ATE48_10880.
* trans-2,3-Dehydroacyl-[acyl-carrier protein] <=> Acyl-[acyl-carrier protein]. Acyl-[acyl-carrier protein] + NADP+ <=> trans-2,3-Dehydroacyl-[acyl-carrier protein] + NADPH + H+ (R01404, EC 1.3.1.10). Catalysed by enoyl-[acyl-carrier protein] reductase I: ATE48_10880.
* Hexadecanoyl-[acp] + Malonyl-[acyl-carrier protein] => 3-Oxostearoyl-[acp]. Hexadecanoyl-[acp] + Malonyl-[acyl-carrier protein] <=> 3-Oxostearoyl-[acp] + Acyl-carrier protein + CO2 (R07762, EC 2.3.1.179, 2.3.1.41). Catalysed by 3-oxoacyl-[acyl-carrier-protein] synthase I: ATE48_10890; 3-oxoacyl-[acyl-carrier-protein] synthase II: ATE48_02000.
* 3-Oxostearoyl-[acp] <=> (3R)-3-Hydroxyoctadecanoyl-[acyl-carrier protein]. 3-Oxostearoyl-[acp] + NADPH + H+ <=> (3R)-3-Hydroxyoctadecanoyl-[acyl-carrier protein] + NADP+ (R07763, EC 1.1.1.100). Catalysed by 3-oxoacyl-[acyl-carrier protein] reductase: ATE48_02010.
* (3R)-3-Hydroxyoctadecanoyl-[acyl-carrier protein] <=> (2E)-Octadecenoyl-[acp]. (3R)-3-Hydroxyoctadecanoyl-[acyl-carrier protein] <=> (2E)-Octadecenoyl-[acp] + H2O (R07764, EC 2.3.1.-, 4.2.1.-). Catalysed by 3-hydroxyacyl-[acyl-carrier-protein] dehydratase: ATE48_00720.
* (2E)-Octadecenoyl-[acp] <=> Octadecanoyl-[acyl-carrier protein]. (2E)-Octadecenoyl-[acp] + NADH + H+ <=> Octadecanoyl-[acyl-carrier protein] + NAD+ (R07765, EC 1.3.1.9). Catalysed by enoyl-[acyl-carrier protein] reductase I: ATE48_10880.
* trans-Dec-2-enoyl-[acp] <=> cis-Dec-3-enoyl-[acp] (R07639, EC 5.3.3.14). Catalysed by 3-hydroxyacyl-[acyl-carrier protein] dehydratase / trans-2-decenoyl-[acyl-carrier protein] isomerase: ATE48_10895.
* Long-chain fatty acid => Long-chain acyl-CoA. ATP + Long-chain fatty acid + CoA <=> AMP + Diphosphate + Long-chain acyl-CoA (R00390, EC 6.2.1.3). Catalysed by long-chain-fatty-acid---CoA ligase: ATE48_12655.

## Other genes on the map
* ATE48_02005: acyl carrier protein [K02078]

## Modules complete in this genome
* beta-Oxidation, acyl-CoA synthesis (M00086)
* Fatty acid biosynthesis, initiation (M00082)
* Fatty acid biosynthesis, elongation (M00083)
